Organism: Thermococcus gorgonarius. Proteins placed by automatic annotation (unreviewed entries).

Sub-pathway: L-homocysteine from S-adenosyl-L-homocysteine
Step 1 of 1: adenosylhomocysteinase (EC 3.13.2.1). Genes: ahcY (A3K92_04895, A0A2Z2M8W2)
  S-adenosyl-L-homocysteine + H2O = L-homocysteine + adenosine [RHEA:21708]

Pathway: L-homocysteine biosynthesis (amino-acid biosynthesis) in Thermococcus gorgonarius.
